# Pertussis - Herbaspirillum rubrisubalbicans
KEGG pathway hrb05133
Organism: Herbaspirillum rubrisubalbicans (Prokaryotes > Bacteria > Betaproteobacteria > Herbaspirillum)
The steps and any description are KEGG's general ones. This genome's genes are matched to them by orthology.
Class: Human Diseases > Infectious disease: bacterial

## Interactions and regulation (reference wiring, genes placed by orthology)
Hrubri_1444 [fimA] is linked to Heparin (relation type not given).
hlyB activates fhaB/Hrubri_1561 [fhaB]/Hrubri_3904 [fhaB].
fhaB/Hrubri_1561 [fhaB]/Hrubri_3904 [fhaB] is linked to Glycolipid (relation type not given).

## Genes
hlyB (Hrubri_3905): hemolysin activation/secretion protein [K07326]
Hrubri_1444: Fimbrial superfamily protein [K07345]
Hrubri_1442: putative outer membrane usher protein [K07347]
hlyD (Hrubri_2898): hemolysin secretion-related transmembrane protein [K11003]
hlyD (Hrubri_2902): hemolysin secretion-related transmembrane protein [K11003]
hlyD (Hrubri_3476): Hemolysin secretion-related transmembrane protein [K11003]
cyaB (Hrubri_2899): ABC-type bacteriocin/lantibiotic (cyclolysin-type) secretion transporter protein [K11004]
cyaB (Hrubri_2903): ABC-type bacteriocin/lantibiotic (cyclolysin-type) secretion transporter protein [K11004]
cyaB (Hrubri_3475): Bacteriocin/lantibiotic (cyclolysin-type) secretion ABC transporter protein [K11004]
tolC (Hrubri_2897): outer membrane channel lipoprotein [K12340]
tolC (Hrubri_2901): outer membrane channel lipoprotein [K12340]
tolC (Hrubri_3477): Outer membrane efflux channel lipoprotein, type I secretion system [K12340]
fhaB (Hrubri_0420): filamentous hemagglutinin outer membrane protein [K15125]
fhaB (Hrubri_1559): filamentous hemagglutinin outer membrane protein [K15125]
Hrubri_1561: filamentous hemagglutinin outer membrane protein [K15125]
Hrubri_3904: filamentous hemagglutinin protein [K15125]
fhaB (Hrubri_4645): filamentous hemagglutinin outer membrane protein [K15125]
